MapMan bin: Protein biosynthesis > ribosome biogenesis > rRNA biosynthesis > post-transcriptional rRNA modification > pseudouridylation > H/ACA small nucleolar ribonucleoprotein (snoRNP) rRNA pseudouridylation complex > pseudouridine synthase component Nap57/CBF5
Species: Anthoceros agrestis
Database: MapMan bin assignment (PLAZA 5.0)
Identifier: 17.1.1.2.2.1.1
Parent bin: Protein biosynthesis > ribosome biogenesis > rRNA biosynthesis > post-transcriptional rRNA modification > pseudouridylation > H/ACA small nucleolar ribonucleoprotein (snoRNP) rRNA pseudouridylation complex

Genes assigned to this bin (1):
- AagrBONN_evm.TU.Sc2ySwM_117.2275
